phaeogem Hapterophycus canaliculatus MALE: S-adenosyl-L-methionine cycle II
Organism: Hapterophycus canaliculatus
3 reactions and 17 genes.

reaction | equation | compartment | EC | gene rule | PMID
ADENOSYLHOMOCYSTEINASE-RXN: S-Adenosyl-L-homocysteine hydrolase | S-adenosyl-L-homocysteine + H2O → L-homocysteine + adenosine | cytosol | - | (H_canaliculatus_M_contigs1395_2_1) or (H_canaliculatus_M_contigs12174_3_1) or (H_canaliculatus_M_contigs253_2_1 and H_canaliculatus_M_contigs12174_3_1) | -
HOMOCYSMET-RXN: 5-methyltetrahydropteroyltri-L-glutamate:L-homocysteine S-methyltransferase | 5-methyltetrahydropteroyl tri-L-glutamate + L-homocysteine → tetrahydropteroyl tri-L-glutamate + L-methionine | cytosol | - | (H_canaliculatus_M_contigs348_1_1 and H_canaliculatus_M_contigs223_1_1) or (H_canaliculatus_M_contigs348_1_1 and H_canaliculatus_M_contigs73991_1_1 and H_canaliculatus_M_contigs223_1_1) or (H_canaliculatus_M_contigs9971_1_1 and H_canaliculatus_M_contigs44978_1_1 and H_canaliculatus_M_contigs18306_1_3 and H_canaliculatus_M_contigs2712_1_4 and H_canaliculatus_M_contigs63456_1_1 and H_canaliculatus_M_contigs71649_1_1 and H_canaliculatus_M_contigs15464_1_1 and H_canaliculatus_M_contigs51420_1_1) or (H_canaliculatus_M_contigs348_1_1) or (H_canaliculatus_M_contigs73991_1_1) | -
S-ADENMETSYN-RXN: ATP:L-methione S-adenosyltransferase | H2O + ATP + L-methionine → S-adenosyl-L-methionine + phosphate + diphosphate | cytosol | - | (H_canaliculatus_M_contigs29600_1_1) or (H_canaliculatus_M_contigs33841_1_1) or (H_canaliculatus_M_contigs2732_1_1) | -